A KEGG organism pathway
Organism: Providencia manganoxydans (Prokaryotes > Bacteria > Enterobacteria > Providencia)
Derived from the reference map by orthology, which does not show that the pathway is active here.
Only part of this genome's gene assignments is listed here.

## Reactions
* Phosphatidylcholine => Linoleate. Phosphatidylcholine + H2O <=> 1-Acyl-sn-glycero-3-phosphocholine + Linoleate (R07064, EC 3.1.1.4). Catalysed by phospholipase A1/A2: pldA (JI723_18540).

This pathway is Linoleic acid metabolism - Providencia manganoxydans.
KEGG pathway pmag00591
Class: Metabolism > Lipid metabolism
